EMBL GEMs Actinophytocola xinjiangensis CGMCC 4 4663: Starch and sucrose metabolism
Organism: Actinophytocola xinjiangensis CGMCC 4 4663
3 reactions and 4 genes.
The model file names no subsystems; reactions are grouped by the subsystem or pathway that their identifiers have in BiGG, VMH, KEGG or MetaCyc, so a group may be only a fragment of its pathway.

- H2O + Cellobiose => 2 D-Glucose in the cytosol. Beta-glucosidase (EC 3.2.1.74), encoded by WP_075135763.1.
- H2O + Maltose => 2 D-Glucose in the cytosol. Alpha glucosidase (EC 3.2.1.20), encoded by WP_075131802.1 or WP_075135003.1.
- Maltose + Phosphate => D-Glucose + Beta D Glucose 1 phosphate in the cytosol. Maltose phosphorylase (EC 2.4.1.8), encoded by WP_075133980.1.